Acylglycerides metabolism in Mus musculus
Subsystem of Mouse-GEM, a genome-scale metabolic model of Mus musculus, version 2.1.0. It holds 20 reactions and 34 genes.

- chylomicron → chylomicron remnant + 77243 TAG-chylomicron pool in the extracellular. lipoprotein lipase (chylomicron) (EC 3.1.1.34, 3.1.1.23), encoded by Mgll or Abhd12 or Sdc1 or Abhd6 or Lpl or Gpihbp1. PMID 3942763, 1279089, 5057882, 8728311, 16200213.
- H2O + TAG-chylomicron pool → 1,2-diacylglycerol-chylomicron pool + fatty acid-chylomicron pool in the extracellular. triacylglycerol acylhydrolase (EC 3.1.1.34), encoded by Lpl.
- 1,2-diacylglycerol-chylomicron pool + H2O → 1-acylglycerol-chylomicron pool + fatty acid-chylomicron pool in the extracellular. 1,2-diacyl-sn-glycerol acylhydrolase (EC 3.1.1.3), encoded by Lipe or Pnpla3 or Lipg or Aadac or Dagla or Daglb or Lipc or Cel or Pnlip or Pnpla2 or Lipf or Pnliprp1 or Pnliprp2. PMID 11040182, 1379598, 11812220, 15224187.
- 1-acylglycerol-chylomicron pool + H2O → fatty acid-chylomicron pool + glycerol in the cytosol. 1-acylglycerol acylhydrolase (EC 3.1.1.23), encoded by Mgll or Abhd12 or Abhd6. PMID 2318975, 15272052, 8526865, 889853, 9341166.
- 1,2-diacylglycerol-LD-PI pool + H2O → 1-acylglycerol-LD-PI pool + H+ + fatty acid pool in the cytosol. 1,2-diacyl-sn-glycerol acylhydrolase (EC 3.1.1.3), encoded by Lipe or Pnpla3 or Lipg or Aadac or Dagla or Daglb or Lipc or Cel or Pnlip or Pnpla2 or Lipf or Pnliprp1 or Pnliprp2. PMID 11812220, 15224187.
- 1-acylglycerol-LD-PI pool + H2O → glycerol + H+ + fatty acid pool in the cytosol. 1-acylglycerol acylhydrolase (EC 3.1.1.23), encoded by Mgll or Abhd12 or Abhd6. PMID 15272052, 8526865, 889853, 9341166.
- 1,2-diacylglycerol-LD-PC pool + H2O → 1-acylglycerol-LD-PC pool + H+ + fatty acid pool in the cytosol. 1,2-diacyl-sn-glycerol acylhydrolase (EC 3.1.1.3), encoded by Lipe or Pnpla3 or Lipg or Aadac or Dagla or Daglb or Lipc or Cel or Pnlip or Pnpla2 or Lipf or Pnliprp1 or Pnliprp2. PMID 11812220, 15224187.
- 1-acylglycerol-LD-PC pool + H2O → glycerol + H+ + fatty acid pool in the cytosol. 1-acylglycerol acylhydrolase (EC 3.1.1.23), encoded by Mgll or Abhd12 or Abhd6. PMID 15272052, 8526865, 889853, 9341166.
- 1,2-diacylglycerol-LD-PE pool + H2O → 1-acylglycerol-LD-PE pool + H+ + fatty acid pool in the cytosol. 1,2-diacyl-sn-glycerol acylhydrolase (EC 3.1.1.3), encoded by Lipe or Pnpla3 or Lipg or Aadac or Dagla or Daglb or Lipc or Cel or Pnlip or Pnpla2 or Lipf or Pnliprp1 or Pnliprp2. PMID 11812220, 15224187.
- 1-acylglycerol-LD-PE pool + H2O → glycerol + H+ + fatty acid pool in the cytosol. 1-acylglycerol acylhydrolase (EC 3.1.1.23), encoded by Mgll or Abhd12 or Abhd6. PMID 15272052, 8526865, 889853, 9341166.
- 1,2-diacylglycerol-LD-PS pool + H2O → 1-acylglycerol-LD-PS pool + H+ + fatty acid pool in the cytosol. 1,2-diacyl-sn-glycerol acylhydrolase (EC 3.1.1.3), encoded by Lipe or Pnpla3 or Lipg or Aadac or Dagla or Daglb or Lipc or Cel or Pnlip or Pnpla2 or Lipf or Pnliprp1 or Pnliprp2. PMID 11812220, 15224187.
- 1-acylglycerol-LD-PS pool + H2O → glycerol + H+ + fatty acid pool in the cytosol. 1-acylglycerol acylhydrolase (EC 3.1.1.23), encoded by Mgll or Abhd12 or Abhd6. PMID 15272052, 8526865, 889853, 9341166.
- 1,2-diacylglycerol-LD-SM pool + H2O → 1-acylglycerol-LD-SM pool + H+ + fatty acid pool in the cytosol. 1,2-diacyl-sn-glycerol acylhydrolase (EC 3.1.1.3), encoded by Lipe or Pnpla3 or Lipg or Aadac or Dagla or Daglb or Lipc or Cel or Pnlip or Pnpla2 or Lipf or Pnliprp1 or Pnliprp2. PMID 11812220, 15224187.
- 1-acylglycerol-LD-SM pool + H2O → glycerol + H+ + fatty acid pool in the cytosol. 1-acylglycerol acylhydrolase (EC 3.1.1.23), encoded by Mgll or Abhd12 or Abhd6. PMID 15272052, 8526865, 889853, 9341166.
- DHAP + acyl-CoA pool → acylglycerone-phosphate + CoA in the cytosol. Acyl-CoA:glycerone-phosphate O-acyltransferase (EC 2.3.1.42), encoded by Gnpat.
- 1,2-diacylglycerol-LD-TAG pool + ATP → ADP + H+ + phosphatidate-LD-TAG pool in the cytosol. ATP:1,2-diacylglycerol 3-phosphotransferase (EC 2.7.1.107), encoded by Dgkg or Dgka or Dgkd or Dgkh or Dgkb or Dgkq or Dgkz or Dgke or Dgki or Dgkk.
- 1,2-diacylglycerol-LD-TAG pool + acyl-CoA pool → CoA + TAG-LD pool in the cytosol. acyl-CoA:1,2-diacyl-sn-glycerol O-acyltransferase (EC 2.3.1.20, 2.3.1.22), encoded by Dgat2 or Mogat1 or Mogat2 or Dgat1. PMID 9789033.
- H2O + TAG-LD pool → 1,2-diacylglycerol-LD-TAG pool + H+ + fatty acid pool in the cytosol. triacylglycerol acylhydrolase (EC 3.1.1.3), encoded by Lipe or Pnpla3 or Lipg or Aadac or Dagla or Daglb or Lipc or Cel or Pnlip or Pnpla2 or Lipf or Pnliprp1 or Pnliprp2. PMID 11812220, 15224187.
- 1,2-diacylglycerol-LD-TAG pool + H2O → 1-acylglycerol-LD-TG1 pool + H+ + fatty acid pool in the cytosol. 1,2-diacyl-sn-glycerol acylhydrolase (EC 3.1.1.3), encoded by Lipe or Pnpla3 or Lipg or Aadac or Dagla or Daglb or Lipc or Cel or Pnlip or Pnpla2 or Lipf or Pnliprp1 or Pnliprp2. PMID 11812220, 15224187.
- 1-acylglycerol-LD-TG1 pool + H2O → glycerol + H+ + fatty acid pool in the cytosol. 1-acylglycerol acylhydrolase (EC 3.1.1.23), encoded by Mgll or Abhd12 or Abhd6. PMID 15272052, 8526865, 889853, 9341166.

Genes: Mgll, Abhd12, Sdc1, Abhd6, Lpl, Gpihbp1, Lipe, Pnpla3, Lipg, Aadac, Dagla, Daglb, Lipc, Cel, Pnlip, Pnpla2, Lipf, Pnliprp1, Pnliprp2, Dgkg, Dgka, Dgkd, Dgkh, Dgkb, Dgkq, Dgkz, Dgke, Dgki, Dgkk, Dgat2, Mogat1, Mogat2, Dgat1, Gnpat